Organism: Brevibacterium linens. Proteins placed by automatic annotation (unreviewed entries).

Sub-pathway: 1-deoxy-D-xylulose 5-phosphate from D-glyceraldehyde 3-phosphate and pyruvate
Step 1 of 1: 1-deoxy-D-xylulose-5-phosphate synthase (EC 2.2.1.7). Genes: dxs (AE0388_1639, A0A0B9AAN2)
  D-glyceraldehyde 3-phosphate + pyruvate + H(+) = 1-deoxy-D-xylulose 5-phosphate + CO2 [RHEA:12605]

Pathway: 1-deoxy-D-xylulose 5-phosphate biosynthesis (metabolic intermediate biosynthesis) in Brevibacterium linens.
